Path2Models BMID000000142200: Steroid hormone biosynthesis
Organism: Amphimedon queenslandica
4 reactions and 2 genes.
The model assigns no subsystems; reactions are grouped by the KEGG pathway of their KEGG reaction, so a group may be only a fragment of its pathway. Arrows are two-way because the pipeline did not curate directions.

1. Estradiol-17beta:NAD+ 17-oxidoreductase (MNXR3033_i), EC 1.1.1.51, 1.1.1.62
   H(+) + NADH(2-) + estrone ⇌ 17beta-estradiol + NAD(+)  (intracellular)
   Genes: LOC100635095 or LOC100638506
   KEGG R02352

2. Estradiol-17beta:NADP+ 17-oxidoreductase (MNXR3028_i), EC 1.1.1.51, 1.1.1.62
   H(+) + estrone + NADPH ⇌ 17beta-estradiol + NADP(+)  (intracellular)
   Genes: LOC100635095 or LOC100638506
   KEGG R02353

3. Estriol:NADP+ 17-oxidoreductase (MNXR5485_i), EC 1.1.1.62
   H(+) + 16alpha-hydroxyestrone + NADPH ⇌ estriol + NADP(+)  (intracellular)
   Genes: LOC100635095 or LOC100638506
   KEGG R04682

4. Estriol:NAD+ 17-oxidoreductase (MNXR5586_i), EC 1.1.1.62
   H(+) + NADH(2-) + 16alpha-hydroxyestrone ⇌ estriol + NAD(+)  (intracellular)
   Genes: LOC100635095 or LOC100638506
   KEGG R04681

Genes: LOC100635095, LOC100638506